DTDP-L-rhamnose biosynthesis in Roseivivax sediminis

Class: Carbohydrate biosynthesis. Proteins placed by automatic annotation (unreviewed entries).

Member: dTDP-4-dehydrorhamnose 3,5-epimerase (EC 5.1.3.13). Genes: SAMN04515678_102295 (A0A1I1UGY4), SAMN04515678_11491 (A0A1I2CWA8)
  dTDP-4-dehydro-6-deoxy-alpha-D-glucose = dTDP-4-dehydro-beta-L-rhamnose [RHEA:16969]
Member: dTDP-4-dehydrorhamnose reductase (EC 1.1.1.133). Genes: SAMN04515678_102293 (A0A1I1UDL5)
  dTDP-beta-L-rhamnose + NADP(+) = dTDP-4-dehydro-beta-L-rhamnose + NADPH + H(+) [RHEA:21796]
